Organism: Bacillus zhangzhouensis. Proteins placed by automatic annotation (unreviewed entries).

Sub-pathway: isopentenyl diphosphate from 1-deoxy-D-xylulose 5-phosphate
Step 1 of 6: 1-deoxy-D-xylulose-5-phosphate reductoisomerase (EC 1.1.1.267). Genes: dxr (BA70_07030, A0A081LEZ2)
  2-C-methyl-D-erythritol 4-phosphate + NADP(+) = 1-deoxy-D-xylulose 5-phosphate + NADPH + H(+) [RHEA:13717]
Step 2 of 6: 2-C-methyl-D-erythritol 4-phosphate cytidylyltransferase (EC 2.7.7.60). Genes: ispD (BA70_06050, A0A081L949)
  2-C-methyl-D-erythritol 4-phosphate + CTP + H(+) = 4-CDP-2-C-methyl-D-erythritol + diphosphate [RHEA:13429]
Step 3 of 6: 4-(cytidine 5'-diphospho)-2-C-methyl-D-erythritol kinase (EC 2.7.1.148). Genes: ipk (BA70_10145, A0A081L7H7)
  4-CDP-2-C-methyl-D-erythritol + ATP = 4-CDP-2-C-methyl-D-erythritol 2-phosphate + ADP + H(+) [RHEA:18437]
Step 4 of 6: 2-C-methyl-D-erythritol 2,4-cyclodiphosphate synthase (EC 4.6.1.12). Genes: ispF (BA70_06045, A0A081L948)
  4-CDP-2-C-methyl-D-erythritol 2-phosphate = 2-C-methyl-D-erythritol 2,4-cyclic diphosphate + CMP [RHEA:23864]
Step 5 of 6: (E)-4-hydroxy-3-methylbut-2-enyl-diphosphate synthase (flavodoxin) (EC 1.17.7.3). Genes: ispG (BA70_15465, A0A081LCV6)
  (2E)-4-hydroxy-3-methylbut-2-enyl diphosphate + oxidized [flavodoxin] + H2O + 2 H(+) = 2-C-methyl-D-erythritol 2,4-cyclic diphosphate + reduced [flavodoxin] [RHEA:43604]
Step 6 of 6: 4-hydroxy-3-methylbut-2-enyl diphosphate reductase (EC 1.17.7.4). Genes: ispH (BA70_15405, A0A081LCU4)
  dimethylallyl diphosphate + 2 oxidized [2Fe-2S]-[ferredoxin] + H2O = (2E)-4-hydroxy-3-methylbut-2-enyl diphosphate + 2 reduced [2Fe-2S]-[ferredoxin] + 2 H(+) [RHEA:24825]
  isopentenyl diphosphate + 2 oxidized [2Fe-2S]-[ferredoxin] + H2O = (2E)-4-hydroxy-3-methylbut-2-enyl diphosphate + 2 reduced [2Fe-2S]-[ferredoxin] + 2 H(+) [RHEA:24488]

Pathway: isopentenyl diphosphate biosynthesis via DXP pathway (isoprenoid biosynthesis) in Bacillus zhangzhouensis.
